EMBL GEMs Chitinophaga niabensis DSM 24787: Cofactor and Prosthetic Group Biosynthesis
Organism: Chitinophaga niabensis DSM 24787
111 reactions and 100 genes.
The model file names no subsystems; reactions are grouped by the subsystem or pathway that their identifiers have in BiGG, VMH, KEGG or MetaCyc, so a group may be only a fragment of its pathway.

- Apoprotein + CoA → Acyl carrier protein + H+ + Adenosine 3',5'-bisphosphate in the cytosol. Acyl-carrier protein synthase (EC 2.7.8.7), encoded by WP_074239501.1 or WP_074239838.1.
- Chorismate + L-Glutamine → 4-amino-4-deoxychorismate + L-Glutamate in the cytosol. 4-amino-4-deoxychorismate synthase (EC 2.6.1.85), encoded by WP_074239888.1 and WP_074240883.1.
- 4-amino-4-deoxychorismate → 4-Aminobenzoate + H+ + Pyruvate in the cytosol. 4-aminobenzoate synthase (EC 4.1.3.38), encoded by WP_074237547.1 or WP_074240299.1.
- 4-Aminobenzoate + 6-hydroxymethyl-dihydropterin pyrophosphate → Dihydropteroate + Diphosphate in the cytosol. Dihydropteroate synthase (EC 2.5.1.15), encoded by WP_074238579.1.
- ATP + Dihydropteroate + L-Glutamate → ADP + 7,8-Dihydrofolate + H+ + Phosphate in the cytosol. Dihydrofolate synthase (EC 6.3.2.17), encoded by WP_074238967.1.
- 7,8-Dihydrofolate + H+ + NADPH ⇌ NADP+ + 5,6,7,8-Tetrahydrofolate in the cytosol. Dihydrofolate reductase (EC 1.5.1.3), encoded by WP_074237180.1 or WP_074238662.1.
- Glyceraldehyde 3-phosphate + H+ + Pyruvate → CO2 + 1-deoxy-D-xylulose 5-phosphate in the cytosol. 1-deoxy-D-xylulose 5-phosphate synthase (EC 2.2.1.7), encoded by WP_074241155.1.
- 1-deoxy-D-xylulose 5-phosphate + H+ + NADPH → 2-C-methyl-D-erythritol 4-phosphate + NADP+ in the cytosol. 1-deoxy-D-xylulose reductoisomerase (EC 1.1.1.267), encoded by WP_074240353.1.
- 2-C-methyl-D-erythritol 4-phosphate + CTP + H+ → 4-(cytidine 5'-diphospho)-2-C-methyl-D-erythritol + Diphosphate in the cytosol. 2-C-methyl-D-erythritol 4-phosphate cytidylyltransferase (EC 2.7.7.60), encoded by WP_074240186.1.
- 4-(cytidine 5'-diphospho)-2-C-methyl-D-erythritol + ATP → 2-phospho-4-(cytidine 5'-diphospho)-2-C-methyl-D-erythritol + ADP + H+ in the cytosol. 4-(cytidine 5'-diphospho)-2-C-methyl-D-erythritol kinase (EC 2.7.1.148), encoded by WP_074238625.1.
- 2-phospho-4-(cytidine 5'-diphospho)-2-C-methyl-D-erythritol → 2-C-methyl-D-erythritol 2,4-cyclodiphosphate + CMP in the cytosol. 2-C-methyl-D-erythritol 2,4-cyclodiphosphate synthase (EC 4.6.1.12), encoded by WP_074242174.1.
- 2-C-methyl-D-erythritol 2,4-cyclodiphosphate + NADH → 1-hydroxy-2-methyl-2-(E)-butenyl 4-diphosphate + H2O + NAD+ in the cytosol. 2C-methyl-D-erythritol 2,4 cyclodiphosphate dehydratase, encoded by WP_074242863.1.
- H+ + 1-hydroxy-2-methyl-2-(E)-butenyl 4-diphosphate + NADH → Dimethylallyl diphosphate + H2O + NAD+ in the cytosol. 1-hydroxy-2-methyl-2-(E)-butenyl 4-diphosphate reductase (dmpp) (EC 1.17.1.2), encoded by WP_074242780.1.
- Dimethylallyl diphosphate + Isopentenyl diphosphate → Geranyl diphosphate + Diphosphate in the cytosol. Dimethylallyltranstransferase (EC 2.5.1.1), encoded by WP_074238733.1 or WP_074240321.1.
- Geranyl diphosphate + Isopentenyl diphosphate → Farnesyl diphosphate + Diphosphate in the cytosol. Geranyltranstransferase (EC 2.5.1.10), encoded by WP_074238733.1 or WP_074240321.1.
- Farnesyl diphosphate + H2O + Protoheme → Heme O + Diphosphate in the cytosol. Heme O synthase (EC 2.5.1.-), encoded by WP_074241829.1.
- Farnesyl diphosphate + 5 Isopentenyl diphosphate → All-trans-Octaprenyl diphosphate + 5 Diphosphate in the cytosol. Octaprenyl pyrophosphate synthase (EC 2.5.1.90), encoded by WP_074240321.1.
- 1,4-Dihydroxy-2-naphthoate + H+ + All-trans-Octaprenyl diphosphate → 2-Demethylmenaquinol 8 + CO2 + Diphosphate in the cytosol. 1,4-dihydroxy-2-naphthoate octaprenyltransferase (EC 2.5.1.74), encoded by WP_074237275.1 and WP_074239803.1.
- 2-Demethylmenaquinol 8 + S-Adenosyl-L-methionine → S-Adenosyl-L-homocysteine + H+ + Menaquinol 8 in the cytosol. S-adenosylmethione:2-demthylmenaquinole methyltransferase (menaquinone 8) (EC 2.1.1.163), encoded by WP_074238328.1 or WP_074242393.1.
- Farnesyl diphosphate + 8 Isopentenyl diphosphate → 8 Diphosphate + Undecaprenyl diphosphate in the cytosol. Undecaprenyl diphosphate synthase (EC 2.5.1, 2.5.1.31, 2.5.1.), encoded by WP_074241915.1.
- Isopentenyl diphosphate ⇌ Dimethylallyl diphosphate in the cytosol. Isopentenyl-diphosphate D-isomerase (EC 5.3.3.2), encoded by WP_074241984.1.
- H+ + 1-hydroxy-2-methyl-2-(E)-butenyl 4-diphosphate + NADH → H2O + Isopentenyl diphosphate + NAD+ in the cytosol. 1-hydroxy-2-methyl-2-(E)-butenyl 4-diphosphate reductase (ipdp) (EC 1.17.1.2), encoded by WP_074242780.1.
- 1-deoxy-D-xylulose 5-phosphate + NAD+ + O-Phospho-4-hydroxy-L-threonine → CO2 + H+ + 2 H2O + NADH + Pyridoxine 5'-phosphate + Phosphate in the cytosol. Pyridoxine 5'-phosphate synthase, encoded by WP_074240934.1 and WP_074243048.1.
- O2 + Pyridoxine 5'-phosphate → Hydrogen peroxide + Pyridoxal 5'-phosphate in the cytosol. Pyridoxine 5'-phosphate oxidase (EC 1.4.3.5), encoded by WP_074241465.1.
- D-Alanine + Pyridoxal 5'-phosphate → Pyridoxamine 5'-phosphate + Pyruvate in the cytosol. D-alanine transaminase, encoded by WP_074242308.1.
- H2O + Pyridoxamine 5'-phosphate → Phosphate + Pyridoxamine in the cytosol. Hypothetical enyme (EC 3.1.3.74), no gene assigned.
- H2O + O2 + Pyridoxamine 5'-phosphate → Hydrogen peroxide + Ammonium + Pyridoxal 5'-phosphate in the cytosol. Pyridoxamine 5'-phosphate oxidase (EC 1.4.3.5), encoded by WP_074241465.1.
- L-Alanine + Pyridoxal 5'-phosphate → Pyridoxamine 5'-phosphate + Pyruvate in the cytosol. Alanine transaminase, encoded by WP_074242308.1.
- ATP + Dehydroglycine + 1-deoxy-D-xylulose 5-phosphate + H+ + IscS with bound sulfur + NADPH → 4-Methyl-5-(2-phosphoethyl)-thiazole + AMP + CO2 + 2 H2O + IscS sulfur acceptor protein + NADP+ + Diphosphate in the cytosol. Thiazole phosphate synthesis, no gene assigned.
- 2-Methyl-4-amino-5-hydroxymethylpyrimidine diphosphate + 4-Methyl-5-(2-phosphoethyl)-thiazole + H+ → Diphosphate + Thiamin monophosphate in the cytosol. Thiamine-phosphate diphosphorylase (EC 2.5.1.3), encoded by WP_074243131.1.
- ATP + Thiamin monophosphate → ADP + Thiamine diphosphate in the cytosol. Thiamine-phosphate kinase (EC 2.7.4.16), encoded by WP_074241893.1.
- L-Cysteine + IscS sulfur acceptor protein → L-Alanine + IscS with bound sulfur in the cytosol. ISC Cysteine desulfuration, encoded by WP_074239866.1 or WP_074243093.1.
- ATP + L-Glutamate + TRNA (Glu) → AMP + L-Glutamyl-tRNA(Glu) + Diphosphate in the cytosol. Glutamyl-tRNA synthetase (EC 6.1.1.24), encoded by WP_074241006.1.
- L-Glutamyl-tRNA(Glu) + H+ + NADPH → L-Glutamate 1-semialdehyde + NADP+ + TRNA (Glu) in the cytosol. Glutamyl-tRNA reductase (EC 1.2.1.70), encoded by WP_084185655.1.
- L-Glutamate 1-semialdehyde ⇌ 5-Amino-4-oxopentanoate in the cytosol. Glutamate-1-semialdehyde aminotransferase (EC 5.4.3.8), encoded by WP_074239737.1 or WP_074241975.1.
- 2 5-Amino-4-oxopentanoate → H+ + 2 H2O + Porphobilinogen in the cytosol. Porphobilinogen synthase (EC 4.2.1.24), encoded by WP_084185656.1.
- H2O + 4 Porphobilinogen → Hydroxymethylbilane + 4 Ammonium in the cytosol. Hydroxymethylbilane synthase (EC 4.3.1.8), encoded by WP_074239733.1.
- Hydroxymethylbilane → H2O + Uroporphyrinogen III in the cytosol. Uroporphyrinogen-III synthase (EC 4.2.1.75), encoded by WP_074239632.1 or WP_074242785.1.
- 2 S-Adenosyl-L-methionine + Uroporphyrinogen III → 2 S-Adenosyl-L-homocysteine + Dihydrosirohydrochlorin + H+ in the cytosol. Uroporphyrinogen methyltransferase (EC 2.1.1.107), encoded by WP_074239632.1 or WP_074242785.1.
- Dihydrosirohydrochlorin + NAD+ → H+ + NADH + Sirohydrochlorin in the cytosol. Sirohydrochlorin dehydrogenase (NAD) (EC 1.3.1.76), encoded by WP_074239632.1.
- Fe2+ + Sirohydrochlorin → 3 H+ + Siroheme in the cytosol. Sirohydrochlorin ferrochelatase (EC 4.99.1.4), encoded by WP_074239632.1.
- 4 H+ + Uroporphyrinogen III → 4 CO2 + Coproporphyrinogen III in the cytosol. Uroporphyrinogen decarboxylase (uroporphyrinogen III) (EC 4.1.1.37), encoded by WP_074239735.1.
- Coproporphyrinogen III + 2 H+ + O2 → 2 CO2 + 2 H2O + Protoporphyrinogen IX in the cytosol. Coproporphyrinogen oxidase (O2 required) (EC 1.3.3.3), encoded by WP_074241349.1 or WP_084185554.1.
- 1.5 O2 + Protoporphyrinogen IX → 3 H2O + Protoporphyrin in the cytosol. Protoporphyrinogen oxidase (aerobic) (EC 1.3.3.4), encoded by WP_074239722.1 or WP_074241577.1.
- Fe2+ + Protoporphyrin → 2 H+ + Protoheme in the cytosol. Ferrochelatase (EC 4.99.1.1), encoded by WP_074239732.1.
- 2 S-Adenosyl-L-methionine + Coproporphyrinogen III → 2 CO2 + 2 5'-Deoxyadenosine + 2 L-Methionine + Protoporphyrinogen IX in the cytosol. Oxygen Independent coproporphyrinogen-III oxidase (EC 1.3.99.22), encoded by WP_074242819.1.
- 5'-Deoxyadenosine + H2O → 5'-deoxyribose + Adenine in the cytosol. 5'-deoxyadenosine nuclosidase, no gene assigned.
- L-Glutamate + 2-Oxo-3-hydroxy-4-phosphobutanoate ⇌ 2-Oxoglutarate + O-Phospho-4-hydroxy-L-threonine in the cytosol. O-Phospho-4-hydroxy-L-threonine:2-oxoglutarate aminotransferase (EC 2.6.1.52), encoded by WP_074243185.1.
- H2O + O-Phospho-4-hydroxy-L-threonine → 4-Hydroxy-L-threonine + Phosphate in the cytosol. 4-Hydroxy-L-threonine synthase (EC 4.2.3.1), encoded by WP_074239007.1.
- 4-Hydroxy-L-threonine + ATP → ADP + H+ + O-Phospho-4-hydroxy-L-threonine in the cytosol. 4-Hydroxy-L-threonine kinase (EC 2.7.1), encoded by WP_074239006.1.
- 2-Demethylmenaquinone 8 + S-Adenosyl-L-methionine → S-Adenosyl-L-homocysteine + H+ + Menaquinone 8 in the cytosol. S-adenosylmethione:2-demethylmenaquinone methyltransferase, encoded by WP_074238328.1.
- L-Aspartate + Menaquinone 8 → H+ + Iminoaspartate + Menaquinol 8 in the cytosol. L-aspartate oxidase, encoded by WP_074243112.1.
- Dihydroxyacetone phosphate + Iminoaspartate → 2 H2O + Phosphate + Quinolinate in the cytosol. Quinolinate synthase (EC 2.5.1.72), encoded by WP_074241569.1.
- 2 H+ + 5-Phospho-alpha-D-ribose 1-diphosphate + Quinolinate → CO2 + Nicotinate D-ribonucleotide + Diphosphate in the cytosol. Nicotinate-nucleotide diphosphorylase (carboxylating) (EC 2.4.2.19), encoded by WP_074241321.1.
- 5-amino-1-(5-phospho-D-ribosyl)imidazole + H2O → 4-Amino-2-methyl-5-phosphomethylpyrimidine + 2 Formate + 4 H+ in the cytosol. 4-amino-2-methyl-5-phosphomethylpyrimidine synthetase, encoded by WP_074241670.1.
- 4-Amino-2-methyl-5-phosphomethylpyrimidine + ATP → 2-Methyl-4-amino-5-hydroxymethylpyrimidine diphosphate + ADP in the cytosol. Phosphomethylpyrimidine kinase (EC 2.7.4.7), encoded by WP_074241668.1.
- 5-amino-1-(5-phospho-D-ribosyl)imidazole + H2O + NAD+ → 4-Amino-2-methyl-5-phosphomethylpyrimidine + 2 Formate + 3 H+ + NADH in the cytosol. 4-amino-2-methyl-5-phosphomethylpyrimidine synthetase, encoded by WP_074241670.1.
- L-Aspartate + H+ → Beta-Alanine + CO2 in the cytosol. Aspartate 1-decarboxylase (EC 4.1.1.15), encoded by WP_074238709.1 or WP_074239230.1.
- Beta-Alanine + ATP + (R)-Pantoate → AMP + H+ + (R)-Pantothenate + Diphosphate in the cytosol. Pantothenate synthase (EC 6.3.2.1), encoded by WP_074238708.1.
- ATP + (R)-Pantothenate → D-4'-Phosphopantothenate + ADP + H+ in the cytosol. Pantothenate kinase (EC 2.7.1.33), encoded by WP_074241843.1.
- D-4'-Phosphopantothenate + CTP + L-Cysteine → N-((R)-4-Phosphopantothenoyl)-L-cysteine + CMP + H+ + Diphosphate in the cytosol. Phosphopantothenate-cysteine ligase (EC 6.3.2.5), encoded by WP_074240304.1.
- N-((R)-4-Phosphopantothenoyl)-L-cysteine + H+ → CO2 + Pantetheine 4'-phosphate in the cytosol. Phosphopantothenoylcysteine decarboxylase (EC 4.1.1.36), encoded by WP_074240304.1.
- ATP + H+ + Pantetheine 4'-phosphate → Dephospho-CoA + Diphosphate in the cytosol. Pantetheine-phosphate adenylyltransferase (EC 2.7.7.3), encoded by WP_074239464.1.
- ATP + Dephospho-CoA → ADP + CoA + H+ in the cytosol. Dephospho-CoA kinase (EC 2.7.1.24), encoded by WP_074239482.1.
- L-Aspartate + Ubiquinone-8 → H+ + Iminoaspartate + Ubiquinol-8 in the cytosol. L-aspartate oxidase, encoded by WP_074243112.1.
- L-Aspartate + Fumarate → H+ + Iminoaspartate + Succinate in the cytosol. L-aspartate oxidase (EC 1.5.99), encoded by WP_074243112.1.
- L-Aspartate + O2 → H+ + Hydrogen peroxide + Iminoaspartate in the cytosol. L-aspartate oxidase (EC 1.4.3.16), encoded by WP_074243112.1.
- L-Cysteine + Dethiobiotin → L-Alanine + Biotin + 2 H+ in the cytosol. Biotin synthase (ala-L producing), encoded by WP_074237278.1.
- Dethiobiotin + 2 Sulfur ⇌ Biotin + Hydrogen sulfide in the cytosol. Biotin synthase (EC 2.8.1.6), no gene assigned.
- S-Adenosyl-L-methionine + Dethiobiotin + Sulfur → Biotin + 5'-Deoxyadenosine + H+ + L-Methionine in the cytosol. Biotin synthase (EC 2.8.1.6), encoded by WP_074237278.1.
- D-Ribulose 5-phosphate → 3,4-dihydroxy-2-butanone 4-phosphate + Formate + H+ in the cytosol. 3,4-Dihydroxy-2-butanone-4-phosphate synthase (EC 4.1.99.12), encoded by WP_074237525.1.
- 4-(1-D-Ribitylamino)-5-aminouracil + 3,4-dihydroxy-2-butanone 4-phosphate → 6,7-Dimethyl-8-(1-D-ribityl)lumazine + 2 H2O + Phosphate in the cytosol. Riboflavin synthase (EC 2.5.1.78), encoded by WP_074238549.1 or (WP_074238549.1 and WP_074239959.1).
- 2 6,7-Dimethyl-8-(1-D-ribityl)lumazine → 4-(1-D-Ribitylamino)-5-aminouracil + Riboflavin in the cytosol. Riboflavin synthase (EC 2.5.1.9), encoded by WP_074238549.1 or (WP_074238549.1 and WP_074239959.1).
- ATP + Riboflavin → ADP + FMN + H+ in the cytosol. Riboflavin kinase (EC 2.7.1.26), encoded by WP_074242945.1.
- ATP + FMN + H+ → FAD + Diphosphate in the cytosol. FMN adenylyltransferase (EC 2.7.7.2), encoded by WP_074242945.1.
- FMN + H+ + NADH → Reduced FMN + NAD+ in the cytosol. FMN reductase (EC 1.5.1.42), encoded by WP_074237281.1 or WP_074237443.1.
- FMN + H+ + NADPH → Reduced FMN + NADP+ in the cytosol. FMN reductase (EC 1.5.1.39), encoded by WP_074237281.1.
- D-Erythrose 4-phosphate + H2O + NAD+ ⇌ 4-Phospho-D-erythronate + 2 H+ + NADH in the cytosol. Erythrose 4-phosphate dehydrogenase (EC 1.2.1.72), encoded by WP_074239035.1.
- 4-Phospho-D-erythronate + NAD+ ⇌ H+ + NADH + 2-Oxo-3-hydroxy-4-phosphobutanoate in the cytosol. Erythronate 4-phosphate (4per) dehydrogenase (EC 1.1.1.290), encoded by WP_074237747.1.
- ATP + GDP → AMP + H+ + Guanosine 3',5'-bis(diphosphate) in the cytosol. GDP diphosphokinase (EC 2.7.6.5), encoded by WP_074240886.1.
- H2O + Guanosine 3',5'-bis(diphosphate) → GDP + Diphosphate in the cytosol. Guanosine-3',5'-bis(diphosphate) 3'-diphosphatase (EC 3.1.7.2), encoded by WP_074239523.1.
- Oxidized glutathione + H+ + NADPH ⇌ 2 Reduced glutathione + NADP+ in the cytosol. Glutathione oxidoreductase (EC 1.8.1.7), no gene assigned.
- Reduced glutathione + H2O → Cys-Gly + L-Glutamate in the periplasm. Glutathione hydralase (periplasmic) (EC 3.4.19, 3.4.19.13), encoded by WP_074237129.1 or WP_074237539.1.
- GTP + H2O → 2-Amino-4-hydroxy-6-(erythro-1,2,3-trihydroxypropyl)dihydropteridine triphosphate + Formate + H+ in the cytosol. GTP cyclohydrolase I (EC 3.5.4.16), encoded by WP_074240295.1.
- 2-Amino-4-hydroxy-6-(erythro-1,2,3-trihydroxypropyl)dihydropteridine triphosphate + H2O → Dihydroneopterin monophosphate + H+ + Diphosphate in the cytosol. Dihydroneopterin triphosphate pyrophosphatase (EC 3.6.1.67), encoded by WP_074237156.1 or WP_074238968.1 or WP_074242825.1.
- Dihydroneopterin monophosphate + H2O → Dihydroneopterin + Phosphate in the cytosol. Dihydroneopterin monophosphate dephosphorylase (EC 3.6.1.-), encoded by WP_074237156.1 or WP_074242825.1.
- Dihydroneopterin ⇌ 6-hydroxymethyl dihydropterin + Glycolaldehyde in the cytosol. Dihydroneopterin aldolase reversible (EC 4.1.2.25), encoded by WP_074239968.1.
- 6-hydroxymethyl dihydropterin + ATP → 6-hydroxymethyl-dihydropterin pyrophosphate + AMP + H+ in the cytosol. 6-hydroxymethyl-dihydropterin pyrophosphokinase (EC 2.7.6.3), encoded by WP_074237591.1.
- GTP + 3 H2O → 2,5-Diamino-6-(ribosylamino)-4-(3H)-pyrimidinone 5'-phosphate + Formate + 2 H+ + Diphosphate in the cytosol. GTP cyclohydrolase II (25drapp) (EC 3.5.4.25), encoded by WP_074237525.1.
- 2,5-Diamino-6-(ribosylamino)-4-(3H)-pyrimidinone 5'-phosphate + H+ + H2O → 5-Amino-6-(5'-phosphoribosylamino)uracil + Ammonium in the cytosol. Diaminohydroxyphosphoribosylaminopryrimidine deaminase (25drapp) (EC 3.5.4.26), encoded by WP_084185551.1.
- 5-Amino-6-(5'-phosphoribosylamino)uracil + H+ + NADPH → 5-Amino-6-(5'-phosphoribitylamino)uracil + NADP+ in the cytosol. 5-amino-6-(5-phosphoribosylamino)uracil reductase (EC 1.1.1.193), encoded by WP_084185551.1.
- 5-Amino-6-(5'-phosphoribitylamino)uracil + H2O → 4-(1-D-Ribitylamino)-5-aminouracil + Phosphate in the cytosol. Pyrimidine phosphatase (EC 3.1.3.-), no gene assigned.
- ATP + GTP → AMP + Guanosine 3'-diphosphate 5'-triphosphate + H+ in the cytosol. GTP diphosphokinase (EC 2.7.6.5), encoded by WP_074239319.1 or WP_074240886.1.
- Guanosine 3'-diphosphate 5'-triphosphate + H2O → GTP + Diphosphate in the cytosol. Guanosine 3'-diphosphate 5'-triphosphate 3'-diphosphatase (EC 3.1.7.2), encoded by WP_074239523.1.
- 4-Amino-5-hydroxymethyl-2-methylpyrimidine + ATP → 4-Amino-2-methyl-5-phosphomethylpyrimidine + ADP + H+ in the cytosol. Hydroxymethylpyrimidine kinase (ATP) (EC 2.7.1.49), encoded by WP_074241668.1.
- H+ + Octanoyl-ACP (n-C8:0ACP) → Acyl carrier protein + Octanoate (protein bound) in the cytosol. Lipoyl(octanoyl) transferase, encoded by WP_074239795.1.
- [4Fe-4S] iron-sulfur cluster + 2 S-Adenosyl-L-methionine + H+ + NAD+ + Octanoate (protein bound) → [2Fe-2S] iron-sulfur cluster + 2 5'-Deoxyadenosine + 2 Fe2+ + Lipoate (protein bound) + 2 L-Methionine + NADH in the cytosol. Lipoate synthase, encoded by WP_074242970.1.
- [2Fe-2S] iron-sulfur cluster + S-Adenosyl-L-methionine + Dethiobiotin → [2Fe-1S] desulfurated iron-sulfur cluster + Biotin + 5'-Deoxyadenosine + H+ + L-Methionine in the cytosol. Biotin synthase, encoded by WP_074237278.1.
- [2Fe-1S] desulfurated iron-sulfur cluster + ATP + H2O + SufBCD scaffold complex + SufSE with bound sulfur → ADP + 5 H+ + Phosphate + SufBCD with bound [2Fe-2S] cluster + SufSE sulfur acceptor complex in the cytosol. SUF [2Fe-2S] regeneration, encoded by (WP_074237965.1 and WP_074237966.1 and WP_074237968.1 and WP_074237970.1 and WP_074240424.1) or (WP_074237965.1 and WP_074237968.1 and WP_074237970.1 and WP_074239661.1 and WP_074240424.1).
- ATP + FADH2 + 2 Fe2+ + H2O + SufBCD with bound [2Fe-2S] cluster + 2 SufSE with bound sulfur → ADP + FAD + 7 H+ + Phosphate + SufBCD with two bound [2Fe-2S] clusters + 2 SufSE sulfur acceptor complex in the cytosol. SUF [2Fe-2S] Synthesis II, no gene assigned.
- FADH2 + 2 H+ + SufBCD with two bound [2Fe-2S] clusters → FAD + SufBCD with bound [4Fe-4S] cluster in the cytosol. SUF [4Fe-4S] Reduction, encoded by WP_074237968.1 and WP_074237970.1 and WP_074240424.1.
- 4 H+ + SufBCD with bound [4Fe-4S] cluster → [4Fe-4S] iron-sulfur cluster + SufBCD scaffold complex in the cytosol. SUF [4Fe-4S] Transfer, no gene assigned.
- L-Cysteine + SufSE sulfur acceptor complex → L-Alanine + SufSE with bound sulfur in the cytosol. SUF Cysteine desulfuration, encoded by (WP_074237965.1 and WP_074237966.1) or (WP_074237965.1 and WP_074239661.1).
- 3-Methyl-2-oxobutanoate + H2O + 5,10-Methylenetetrahydrofolate → 2-Dehydropantoate + 5,6,7,8-Tetrahydrofolate in the cytosol. 3-methyl-2-oxobutanoate hydroxymethyltransferase (EC 2.1.2.11), encoded by WP_074238711.1.
- 2-Dehydropantoate + H+ + NADPH → NADP+ + (R)-Pantoate in the cytosol. 2-dehydropantoate 2-reductase (EC 1.1.1.169), no gene assigned.
- H2O + NAD+ → AMP + 2 H+ + NMN in the cytosol. NAD diphosphatase (EC 3.6.1.9), encoded by WP_074241929.1.
- ATP + H+ + NMN → NAD+ + Diphosphate in the cytosol. Nicotinamide-nucleotide adenylyltransferase (EC 2.7.7.18), encoded by WP_074241611.1 or WP_084185739.1.
- ATP + NAD+ → ADP + H+ + NADP+ in the cytosol. NAD kinase (EC 2.7.1.23), encoded by WP_074241913.1.
- ATP + Pyridoxal → ADP + H+ + Pyridoxal 5'-phosphate in the cytosol. Pyridoxal kinase (EC 2.7.1.35), no gene assigned.
- ATP + N Ribosylnicotinamide C11H15N2O5 → ADP + H+ + NMN in the cytosol. Ribosylnicotinamide kinase (EC 2.7.1.22), encoded by WP_084185538.1.
- S-Adenosyl-L-methionine + NADPH + L-Tyrosine → P-Cresol + 5'-Deoxyadenosine + Dehydroglycine + H+ + L-Methionine + NADP+ in the cytosol. Tyrosine lyase (EC 4.1.99.19), encoded by WP_074241667.1.